Cytoskeleton organisation > actin and tubulin folding > CCT chaperonin folding complex > subunit beta (CCT2)
Ceratophyllum demersum, MapMan bin assignment (PLAZA 5.0)

Identifier: 20.3.1.2
Parent bin: Cytoskeleton organisation > actin and tubulin folding > CCT chaperonin folding complex

Genes assigned to this bin (1):
- CDE09G0059
